Organism: Micromonospora costi. Proteins placed by automatic annotation (unreviewed entries).

Sub-pathway: 5-phospho-alpha-D-ribose 1-diphosphate from D-ribose 5-phosphate (route I)
Step 1 of 1: ribose-phosphate diphosphokinase (EC 2.7.6.1). Genes: prs (D7193_07940, A0A3B0AFE1)
  D-ribose 5-phosphate + ATP = 5-phospho-alpha-D-ribose 1-diphosphate + AMP + H(+) [RHEA:15609]

Pathway: 5-phospho-alpha-D-ribose 1-diphosphate biosynthesis (metabolic intermediate biosynthesis) in Micromonospora costi.
